Organism: Eimeria praecox. Proteins placed by automatic annotation (unreviewed entries).

Other members. Genes: EPH_0046940 (U6GBP3)

Pathway: tetrahydrobiopterin biosynthesis (cofactor biosynthesis) in Eimeria praecox.
